EMBL GEMs Marinactinospora thermotolerans DSM 45154: Membrane Lipid Metabolism
Organism: Marinactinospora thermotolerans DSM 45154
51 reactions and 25 genes.
The model file names no subsystems; reactions are grouped by the subsystem or pathway that their identifiers have in BiGG, VMH, KEGG or MetaCyc, so a group may be only a fragment of its pathway.

- Butanoyl-CoA + FAD <=> Crotonoyl-CoA + FADH2 in the cytosol. Acyl-CoA dehydrogenase (butanoyl-CoA) (EC 1.3.99.3), encoded by WP_078760286.1 or WP_078760738.1 or WP_078762209.1 or WP_078762210.1 or WP_078762555.1.
- (S)-3-Hydroxybutanoyl-CoA <=> Crotonoyl-CoA + H2O in the cytosol. 3-hydroxyacyl-CoA dehydratase (3-hydroxybutanoyl-CoA) (EC 4.2.1.55), encoded by WP_078759997.1 or WP_078762538.1 or WP_078762570.1 or WP_078762836.1 or WP_078763330.1.
- FAD + Hexanoyl-CoA (n-C6:0CoA) <=> FADH2 + Trans-Hex-2-enoyl-CoA in the cytosol. Acyl-CoA dehydrogenase (hexanoyl-CoA) (EC 1.3.99.3), encoded by WP_078760286.1 or WP_078760738.1 or WP_078762209.1 or WP_078762210.1 or WP_078762555.1.
- (S)-3-Hydroxyhexanoyl-CoA <=> H2O + Trans-Hex-2-enoyl-CoA in the cytosol. 3-hydroxyacyl-CoA dehydratase (3-hydroxyhexanoyl-CoA) (EC 4.2.1.74), encoded by WP_078759997.1 or WP_078762538.1 or WP_078762570.1 or WP_078762836.1 or WP_078763330.1.
- FAD + Octanoyl-CoA (n-C8:0CoA) <=> FADH2 + Trans-Oct-2-enoyl-CoA in the cytosol. Acyl-CoA dehydrogenase (octanoyl-CoA) (EC 1.3.99.3), encoded by WP_078760286.1 or WP_078760738.1 or WP_078762209.1 or WP_078762210.1 or WP_078762555.1.
- (S)-3-Hydroxyoctanoyl-CoA <=> H2O + Trans-Oct-2-enoyl-CoA in the cytosol. 3-hydroxyacyl-CoA dehydratase (3-hydroxyoctanoyl-CoA) (EC 4.2.1.74), encoded by WP_078759997.1 or WP_078762538.1 or WP_078762570.1 or WP_078762836.1 or WP_078763330.1.
- Dodecanoyl-CoA (n-C12:0CoA) + FAD => Trans-Dodec-2-enoyl-CoA + FADH2 in the cytosol. Acyl-CoA dehydrogenase (dodecanoyl-CoA) (EC 1.3.99.3), encoded by WP_078760286.1 or WP_078760738.1 or WP_078762209.1 or WP_078762210.1 or WP_078762555.1.
- (S)-3-Hydroxydodecanoyl-CoA <=> Trans-Dodec-2-enoyl-CoA + H2O in the cytosol. 3-hydroxyacyl-CoA dehydratase (3-hydroxydodecanoyl-CoA) (EC 4.2.1.74), encoded by WP_078759997.1 or WP_078762538.1 or WP_078762570.1 or WP_078762836.1 or WP_078763330.1.
- FAD + Tetradecanoyl-CoA (n-C14:0CoA) <=> FADH2 + Trans-Tetradec-2-enoyl-CoA in the cytosol. Acyl-CoA dehydrogenase (tetradecanoyl-CoA) (EC 1.3.99.3), encoded by WP_078760286.1 or WP_078760738.1 or WP_078762209.1 or WP_078762210.1 or WP_078762555.1.
- Tetradecenoyl-CoA (n-C14:1CoA) <=> Trans-Tetradec-2-enoyl-CoA in the cytosol. 3-cis-2-trans-enoyl-CoA isomerase (EC 5.3.3.8), encoded by WP_078759997.1 or WP_078762538.1 or WP_078762570.1 or WP_078762836.1 or WP_078763330.1.
- (S)-3-Hydroxytetradecanoyl-CoA <=> H2O + Trans-Tetradec-2-enoyl-CoA in the cytosol. 3-hydroxyacyl-CoA dehydratase (3-hydroxytetradecanoyl-CoA) (EC 4.2.1.74), encoded by WP_078759997.1 or WP_078762538.1 or WP_078762570.1 or WP_078762836.1 or WP_078763330.1.
- FAD + Stearoyl-CoA (n-C18:0CoA) <=> FADH2 + Trans-Octadec-2-enoyl-CoA in the cytosol. Acyl-CoA dehydrogenase (octadecanoyl-CoA), encoded by WP_078760286.1 or WP_078760738.1 or WP_078762209.1 or WP_078762210.1 or WP_078762555.1.
- Octadecenoyl-CoA (n-C18:1CoA) <=> Trans-Octadec-2-enoyl-CoA in the cytosol. 3-cis-2-trans-enoyl-CoA isomerase (EC 5.3.3.8), encoded by WP_078759997.1 or WP_078762538.1 or WP_078762570.1 or WP_078762836.1 or WP_078763330.1.
- (S)-3-Hydroxyoctadecanoyl-CoA <=> H2O + Trans-Octadec-2-enoyl-CoA in the cytosol. 3-hydroxyacyl-CoA dehydratase (3-hydroxyoctadecanoyl-CoA) (EC 4.2.1.134), encoded by WP_078759997.1 or WP_078762538.1 or WP_078762570.1 or WP_078762836.1 or WP_078763330.1.
- Hexadecenoyl-CoA (n-C16:1CoA) <=> Trans-Hexadec-2-enoyl-CoA in the cytosol. 3-cis-2-trans-enoyl-CoA isomerase (EC 5.3.3.8), encoded by WP_078759997.1 or WP_078762538.1 or WP_078762570.1 or WP_078762836.1 or WP_078763330.1.
- FAD + Palmitoyl-CoA (n-C16:0CoA) <=> FADH2 + Trans-Hexadec-2-enoyl-CoA in the cytosol. Acyl-CoA dehydrogenase (hexadecanoyl-CoA) (EC 1.3.99.3), encoded by WP_078760286.1 or WP_078760738.1 or WP_078762209.1 or WP_078762210.1 or WP_078762555.1.
- (S)-3-Hydroxyhexadecanoyl-CoA <=> H2O + Trans-Hexadec-2-enoyl-CoA in the cytosol. 3-hydroxyacyl-CoA dehydratase (3-hydroxyhexadecanoyl-CoA) (EC 4.2.1.74), encoded by WP_078759997.1 or WP_078762538.1 or WP_078762570.1 or WP_078762836.1 or WP_078763330.1.
- 2 Acetyl-CoA <=> Acetoacetyl-CoA + CoA in the cytosol. Acetyl-CoA C-acetyltransferase (EC 2.3.1.9), encoded by WP_078760525.1 or WP_078760567.1 or WP_078761430.1 or WP_078763217.1 or WP_078763407.1.
- Acetoacetyl-CoA + H+ + NADH <=> (S)-3-Hydroxybutanoyl-CoA + NAD+ in the cytosol. 3-hydroxyacyl-CoA dehydrogenase (acetoacetyl-CoA) (EC 1.1.1.35), encoded by WP_078761434.1 or WP_078762538.1.
- (S)-3-Hydroxybutanoyl-CoA + NAD+ => Acetoacetyl-CoA + H+ + NADH in the cytosol. 3-hydroxyacyl-CoA dehydrogenase (acetoacetyl-CoA) (EC 1.1.1.35), encoded by WP_078762538.1 or WP_078764174.1.
- Acetoacetyl-CoA + CoA => 2 Acetyl-CoA in the cytosol. 3-ketoacyl-CoA thiolase (EC 2.3.1.9), encoded by WP_078760567.1.
- Acetyl-CoA + Butanoyl-CoA <=> 3-Oxohexanoyl-CoA + CoA in the cytosol. Acetyl-CoA C-acyltransferase (butanoyl-CoA) (r) (EC 2.3.1.9), encoded by WP_078760567.1 or WP_078763217.1 or WP_078763407.1.
- 3-Oxohexanoyl-CoA + H+ + NADH <=> (S)-3-Hydroxyhexanoyl-CoA + NAD+ in the cytosol. 3-hydroxyacyl-CoA dehydrogenase (3-oxohexanoyl-CoA) (EC 1.1.1.35), encoded by WP_078761434.1 or WP_078762538.1.
- (S)-3-Hydroxyhexanoyl-CoA + NAD+ => 3-Oxohexanoyl-CoA + H+ + NADH in the cytosol. 3-hydroxyacyl-CoA dehydrogenase (3-oxohexanoyl-CoA) (EC 1.1.1.35), encoded by WP_078762538.1 or WP_078764174.1.
- Acetyl-CoA + Hexanoyl-CoA (n-C6:0CoA) <=> 3-Oxooctanoyl-CoA + CoA in the cytosol. Acetyl-CoA C-acyltransferase (hexanoyl-CoA) (r) (EC 2.3.1.9), encoded by WP_078760567.1 or WP_078763217.1 or WP_078763407.1.
- 3-Oxooctanoyl-CoA + H+ + NADH <=> (S)-3-Hydroxyoctanoyl-CoA + NAD+ in the cytosol. 3-hydroxyacyl-CoA dehydrogenase (3-oxooctanoyl-CoA) (EC 1.1.1.35), encoded by WP_078761434.1 or WP_078762538.1.
- (S)-3-Hydroxyoctanoyl-CoA + NAD+ => 3-Oxooctanoyl-CoA + H+ + NADH in the cytosol. 3-hydroxyacyl-CoA dehydrogenase (3-oxooctanoyl-CoA) (EC 1.1.1.35), encoded by WP_078762538.1 or WP_078764174.1.
- Acetyl-CoA + Octanoyl-CoA (n-C8:0CoA) <=> 3-Oxodecanoyl-CoA + CoA in the cytosol. Acetyl-CoA C-acyltransferase (octanoyl-CoA) (r) (EC 2.3.1.9), encoded by WP_078760567.1 or WP_078763217.1 or WP_078763407.1.
- 3-Oxodecanoyl-CoA + H+ + NADH <=> (S)-3-Hydroxydecanoyl-CoA + NAD+ in the cytosol. 3-hydroxyacyl-CoA dehydrogenase (3-oxodecanoyl-CoA) (EC 1.1.1.35), encoded by WP_078761434.1 or WP_078762538.1.
- (S)-3-Hydroxydecanoyl-CoA <=> Trans-Dec-2-enoyl-CoA + H2O in the cytosol. 3-hydroxyacyl-CoA dehydratase (3-hydroxydecanoyl-CoA) (EC 4.2.1.74), encoded by WP_078759997.1 or WP_078762538.1 or WP_078762570.1 or WP_078762836.1 or WP_078763330.1.
- Decanoyl-CoA (n-C10:0CoA) + FAD <=> Trans-Dec-2-enoyl-CoA + FADH2 in the cytosol. Acyl-CoA dehydrogenase (decanoyl-CoA) (EC 1.3.99.3), encoded by WP_078760286.1 or WP_078760738.1 or WP_078762209.1 or WP_078762210.1 or WP_078762555.1.
- (S)-3-Hydroxydecanoyl-CoA + NAD+ => 3-Oxodecanoyl-CoA + H+ + NADH in the cytosol. 3-hydroxyacyl-CoA dehydrogenase (3-oxodecanoyl-CoA) (EC 1.1.1.35), encoded by WP_078762538.1 or WP_078764174.1.
- Acetyl-CoA + Dodecanoyl-CoA (n-C12:0CoA) <=> 3-Oxotetradecanoyl-CoA + CoA in the cytosol. Acetyl-CoA C-acyltransferase (dodecanoyl-CoA) (r) (EC 2.3.1.9), encoded by WP_078760567.1 or WP_078763217.1 or WP_078763407.1.
- 3-Oxotetradecanoyl-CoA + H+ + NADH <=> (S)-3-Hydroxytetradecanoyl-CoA + NAD+ in the cytosol. 3-hydroxyacyl-CoA dehydrogenase (3-oxotetradecanoyl-CoA) (EC 1.1.1.35), encoded by WP_078761434.1 or WP_078762538.1.
- (S)-3-Hydroxytetradecanoyl-CoA + NAD+ => 3-Oxotetradecanoyl-CoA + H+ + NADH in the cytosol. 3-hydroxyacyl-CoA dehydrogenase (3-oxotetradecanoyl-CoA) (EC 1.1.1.35), encoded by WP_078762538.1 or WP_078764174.1.
- Acetyl-CoA + Tetradecanoyl-CoA (n-C14:0CoA) <=> 3-Oxohexadecanoyl-CoA + CoA in the cytosol. Acetyl-CoA C-acyltransferase (tetradecanoyl-CoA) (r) (EC 2.3.1.9), encoded by WP_078760567.1 or WP_078763217.1 or WP_078763407.1.
- 3-Oxohexadecanoyl-CoA + H+ + NADH <=> (S)-3-Hydroxyhexadecanoyl-CoA + NAD+ in the cytosol. 3-hydroxyacyl-CoA dehydrogenase (3-oxohexadecanoyl-CoA) (EC 1.1.1.35), encoded by WP_078761434.1 or WP_078762538.1.
- (S)-3-Hydroxyhexadecanoyl-CoA + NAD+ => 3-Oxohexadecanoyl-CoA + H+ + NADH in the cytosol. 3-hydroxyacyl-CoA dehydrogenase (3-oxohexadecanoyl-CoA) (EC 1.1.1.35), encoded by WP_078762538.1 or WP_078764174.1.
- 3-Oxooctadecanoyl-CoA + CoA <=> Acetyl-CoA + Palmitoyl-CoA (n-C16:0CoA) in the cytosol. Acetyl-CoA acyltransferase (hexadecanoyl-CoA), (r), encoded by WP_078760567.1 or WP_078763407.1.
- Acetyl-CoA + ATP + Bicarbonate => ADP + H+ + Malonyl-CoA + Phosphate in the cytosol. Acetyl-CoA carboxylase (EC 6.4.1.2), encoded by WP_078761440.1 and WP_078761663.1.
- Acyl carrier protein + Malonyl-CoA <=> CoA + Malonyl-[acyl-carrier protein] in the cytosol. Malonyl-CoA-ACP transacylase (EC 2.3.1.86), encoded by WP_078760760.1 or WP_078762445.1 or (WP_078760760.1 and WP_078762443.1).
- Acetyl-ACP + H+ + Malonyl-[acyl-carrier protein] => Acyl carrier protein + Acetoacetyl-ACP + CO2 in the cytosol. Beta-ketoacyl-ACP synthase (EC 2.3.1.86), encoded by WP_078760759.1 or WP_078762442.1.
- Acyl carrier protein + Acetyl-CoA <=> Acetyl-ACP + CoA in the cytosol. Acetyl-CoA ACP transacylase (EC 2.3.1.86), encoded by WP_078762442.1.
- Acetyl-CoA + H+ + Malonyl-[acyl-carrier protein] => Acetoacetyl-ACP + CO2 + CoA in the cytosol. Beta-ketoacyl-ACP synthase (2) (EC 2.3.1.180), encoded by WP_078762442.1.
- Dodecanoyl-ACP (n-C12:0ACP) + 2 H+ + Malonyl-[acyl-carrier protein] + NADPH => (R)-3-Hydroxytetradecanoyl-[acyl-carrier protein] + Acyl carrier protein + CO2 + NADP+ in the cytosol. 3-hydroxy-myristoyl-ACP synthesis, encoded by WP_078762208.1 and WP_078762442.1.
- H+ + Malonyl-[acyl-carrier protein] => Acetyl-ACP + CO2 in the cytosol. Malonyl-ACP decarboxylase (EC 4.1.1.87), encoded by WP_078762442.1.
- 3-Oxododecanoyl-CoA + CoA => Acetyl-CoA + Decanoyl-CoA (n-C10:0CoA) in the cytosol. Acetyl-CoA C-acyltransferase (decanoyl-CoA) (r) (EC 2.3.1.9), encoded by WP_078760567.1 or WP_078763217.1 or WP_078763407.1.
- 3-Oxododecanoyl-CoA + H+ + NADH <=> (S)-3-Hydroxydodecanoyl-CoA + NAD+ in the cytosol. 3-hydroxyacyl-CoA dehydrogenase (3-oxododecanoyl-CoA) (EC 1.1.1.35), encoded by WP_078761434.1 or WP_078762538.1.
- (S)-3-Hydroxydodecanoyl-CoA + NAD+ => 3-Oxododecanoyl-CoA + H+ + NADH in the cytosol. 3-hydroxyacyl-CoA dehydrogenase (3-oxododecanoyl-CoA) (EC 1.1.1.35), encoded by WP_078762538.1 or WP_078764174.1.
- 3-Oxooctadecanoyl-CoA + H+ + NADH <=> (S)-3-Hydroxyoctadecanoyl-CoA + NAD+ in the cytosol. 3-hydroxyacyl-CoA dehydrogenase (3-oxooctadecanoyl-CoA), peroxisomal (EC 1.1.1.35), encoded by WP_078761434.1 or WP_078762538.1.
- (S)-3-Hydroxyoctadecanoyl-CoA + NAD+ => 3-Oxooctadecanoyl-CoA + H+ + NADH in the cytosol. 3-hydroxyacyl-CoA dehydrogenase (3-oxooctadecanoyl-CoA) (EC 1.1.1.35), encoded by WP_078762538.1.